Galactose metabolism in Winogradskyella psychrotolerans RS-3

Class: Carbohydrate metabolism. Proteins placed by automatic annotation (unreviewed entries).

Member: UDP-glucose 4-epimerase (EC 5.1.3.2). Genes: ADIWIN_3235 (S7VLY3)
  UDP-alpha-D-glucose = UDP-alpha-D-galactose [RHEA:22168]
